L-methionine biosynthesis via de novo pathway in Bifidobacterium margollesii

Class: Amino-acid biosynthesis. Proteins placed by automatic annotation (unreviewed entries).

Sub-pathway: L-homoserine from L-aspartate
Step 1 of 3: aspartate kinase (EC 2.7.2.4). Genes: Uis1B_0316 (A0A2N5JC50), Uis1B_0317 (A0A2N5JC59)
  L-aspartate + ATP = 4-phospho-L-aspartate + ADP [RHEA:23776]
Step 2 of 3: aspartate-semialdehyde dehydrogenase (EC 1.2.1.11). Genes: asd (Uis1B_0315, A0A2N5JC36)
  L-aspartate 4-semialdehyde + phosphate + NADP(+) = 4-phospho-L-aspartate + NADPH + H(+) [RHEA:24284]
Step 3 of 3: homoserine dehydrogenase (EC 1.1.1.3). Genes: Uis1B_0673 (A0A2N5JB74)
  L-homoserine + NAD(+) = L-aspartate 4-semialdehyde + NADH + H(+) [RHEA:15757]
  L-homoserine + NADP(+) = L-aspartate 4-semialdehyde + NADPH + H(+) [RHEA:15761]

Sub-pathway: L-methionine from L-homocysteine (MetE route)
Step 1 of 1: 5-methyltetrahydropteroyltriglutamate--homocysteine S-methyltransferase (EC 2.1.1.14). Genes: metE (Uis1B_1193, A0A2N5J9K8)
  5-methyltetrahydropteroyltri-L-glutamate + L-homocysteine = tetrahydropteroyltri-L-glutamate + L-methionine [RHEA:21196]

Sub-pathway: O-acetyl-L-homoserine from L-homoserine
Step 1 of 1: homoserine O-acetyltransferase (EC 2.3.1.31). Genes: metAA (Uis1B_0696, A0A2N5JBA3)
  L-homoserine + acetyl-CoA = O-acetyl-L-homoserine + CoA [RHEA:13701]
